Protoporphyrin-IX biosynthesis in Palleronia pelagia

Class: Porphyrin-containing compound metabolism. Proteins placed by automatic annotation (unreviewed entries).

Sub-pathway: 5-aminolevulinate from glycine
Step 1 of 1: 5-aminolevulinate synthase (EC 2.3.1.37). Genes: SAMN04488011_101577 (A0A1H8BFK5), SAMN04488011_10970 (A0A1H8L3P1), SAMN04488011_11118 (A0A1H8LMW7)
  succinyl-CoA + glycine + H(+) = 5-aminolevulinate + CO2 + CoA [RHEA:12921]

Sub-pathway: coproporphyrinogen-III from 5-aminolevulinate
Step 1 of 4: porphobilinogen synthase (EC 4.2.1.24). Genes: SAMN04488011_101758 (A0A1H8BZD4)
  2 5-aminolevulinate = porphobilinogen + 2 H2O + H(+) [RHEA:24064]
Step 2 of 4: hydroxymethylbilane synthase (EC 2.5.1.61). Genes: hemC (SAMN04488011_10698, A0A1H8J8R3)
  4 porphobilinogen + H2O = hydroxymethylbilane + 4 NH4(+) [RHEA:13185]
Step 4 of 4: uroporphyrinogen decarboxylase (EC 4.1.1.37). Genes: hemE (SAMN04488011_10699, A0A1H8J776)
  uroporphyrinogen III + 4 H(+) = coproporphyrinogen III + 4 CO2 [RHEA:19865]

Sub-pathway: protoporphyrinogen-IX from coproporphyrinogen-III (AdoMet route)
Step 1 of 1: coproporphyrinogen dehydrogenase (EC 1.3.98.3). Genes: SAMN04488011_10856 (A0A1H8KMZ1)
  coproporphyrinogen III + 2 S-adenosyl-L-methionine = protoporphyrinogen IX + 2 5'-deoxyadenosine + 2 L-methionine + 2 CO2 [RHEA:15425]

Sub-pathway: protoporphyrin-IX from protoporphyrinogen-IX
Step 1 of 1. Genes: SAMN04488011_103156 (A0A1H8F1D4)
  protoporphyrinogen IX + 3 A = protoporphyrin IX + 3 AH2 [RHEA:62000]
